LPERR01G10360 targets
Leersia perrieri, PlantRegMap

Method: promoter motif matches that lie in conserved elements or pass the FunTFBS conservation filter

Targets with a functional binding site (FunTFBS) (9):
EPlLPEG00000001510, LPERR01G11130, LPERR01G35060, LPERR04G03130, LPERR05G13480, LPERR07G04630, LPERR10G09080, LPERR11G00840, LPERR11G20190

Targets with a motif in a conserved element (15):
LPERR05G23520, LPERR01G21530, LPERR04G05850, LPERR01G04090, LPERR02G11680, LPERR07G04480, LPERR06G14380, LPERR07G19810, LPERR06G20940, LPERR01G37810, LPERR09G06920, LPERR09G04240, LPERR12G11960, LPERR01G38790, LPERR12G01080
